Leucopelargonidin and leucocyanidin biosynthesis

Organism: Lactuca sativa
Source: Plant Reactome R-LSA-1119415

Inferred computationally, by protein orthology, from the curated rice pathway; names of forms and residue numbers follow that pathway's proteins.

Parent pathway: Secondary metabolism

Steps (the source gives no order):

Step 1. dihydrokaempferol + NADPH + H+ + O2 -> dihydroquercetin + NADP+ + H2O
Reaction: dihydrokaempferol + NADPH + H+ + O2 => dihydroquercetin + NADP+ + H2O
Location: cytosol
Enzyme or catalyst: Homologues of flavonoid-3-hydroxylase (LOC_OS10G16974.1), flavonoid 3'-monooxygenase activity (EC 1.14.14.82)
Where:
  dihydroquercetin = (+)-taxifolin
  Homologues of flavonoid-3-hydroxylase (LOC_OS10G16974.1) = any of gene-LSAT_5X23101, gene-LSAT_5X22780

Step 2. eriodictyol+O2+alpha-ketoglutarate->dihydroquercetin+CO2+succinate
Reaction: eriodictyol + O2 + 2OG => dihydroquercetin + CO2 + SUCCA
Location: cytosol
Enzyme or catalyst: gene-LSAT_3X74560, flavanone 3-dioxygenase activity (EC 1.14.11.9)
Where:
  2OG = 2-oxoglutarate(2-)
  SUCCA = succinate(2-)

Genes (3): gene-LSAT_3X74560, gene-LSAT_5X22780, gene-LSAT_5X23101